# Homologous recombination - Levilactobacillus zymae
KEGG pathway lzy03440
Organism: Levilactobacillus zymae (Prokaryotes > Bacteria > Bacilli > Levilactobacillus)
Projected from a reference pathway through KEGG orthologs, so not all of it need apply to this organism.
Class: Genetic Information Processing > Replication and repair

Genes:
LZ3411_1042: Single-stranded-DNA-specific exonuclease RecJ [K07462; EC 3.1.-.-]
LZ3411_0010: Single-stranded DNA-binding protein [K03111]
LZ3411_0004: DNA recombination and repair protein RecF [K03629]
LZ3411_1133: DNA recombination and repair protein RecO [K03584]
LZ3411_0632: Recombination protein RecR [K06187]
LZ3411_1585: RecA protein [K03553]
LZ3411_1479: DNA polymerase I [K02335; EC 2.7.7.7]
LZ3411_1580: Holliday junction DNA helicase RuvA [K03550]
LZ3411_1579: Holliday junction DNA helicase RuvB [K03551; EC 5.6.2.4]
LZ3411_1395: ATP-dependent DNA helicase RecG [K03655; EC 5.6.2.4]
LZ3411_0984: RecD-like DNA helicase YrrC [K03581; EC 3.1.11.5]
LZ3411_1154: DNA polymerase III alpha subunit [K02337; EC 2.7.7.7]
LZ3411_1081: DNA polymerase III alpha subunit [K03763; EC 2.7.7.7]
LZ3411_0002: DNA polymerase III beta subunit [K02338; EC 2.7.7.7]
LZ3411_0630: DNA polymerase III subunits gamma and tau [K02343; EC 2.7.7.7]
LZ3411_1023: DNA polymerase III delta subunit [K02340; EC 2.7.7.7]
LZ3411_0647: DNA polymerase III delta prime subunit [K02341; EC 2.7.7.7]
LZ3411_0727: Exonuclease [K02342; EC 2.7.7.7]
LZ3411_1406: Helicase PriA essential for oriC/DnaA-independent DNA replication [K04066; EC 5.6.2.4]
